3-phenylpropanoate degradation in Marinobacter zhejiangensis

Class: Aromatic compound metabolism. Proteins placed by automatic annotation (unreviewed entries).

Member: 3-carboxyethylcatechol 2,3-dioxygenase (EC 1.13.11.16). Genes: mhpB (SAMN04487963_3504, A0A1I4T510)
  3-(2,3-dihydroxyphenyl)propanoate + O2 = (2Z,4E)-2-hydroxy-6-oxonona-2,4-dienedioate + H(+) [RHEA:23840]
  (2E)-3-(2,3-dihydroxyphenyl)prop-2-enoate + O2 = (2Z,4E,7E)-2-hydroxy-6-oxonona-2,4,7-trienedioate + H(+) [RHEA:25054]
